Organism: Bacteroides caccae CL03T12C61. Proteins placed by automatic annotation (unreviewed entries).

Sub-pathway: formate from pyruvate
Step 1 of 1: formate C-acetyltransferase (EC 2.3.1.54). Genes: HMPREF1061_01073 (I8V7U3)
  formate + acetyl-CoA = pyruvate + CoA [RHEA:11844]

Pathway: pyruvate fermentation (fermentation) in Bacteroides caccae CL03T12C61.
